A KEGG organism pathway
Organism: Drosophila melanogaster (fruit fly) (Eukaryotes > Animals > Insects > Diptera)
Projected from a reference pathway through KEGG orthologs, so not all of it need apply to this organism.

[Reaction sequence 1]
(1) beta-D-Glucose 6-phosphate => D-Glucono-1,5-lactone 6-phosphate. beta-D-Glucose 6-phosphate + NADP+ <=> D-Glucono-1,5-lactone 6-phosphate + NADPH + H+ (R02736, EC 1.1.1.363, 1.1.1.49). Catalysed by glucose-6-phosphate 1-dehydrogenase: Zw (Dmel_CG12529), CG7140 (Dmel_CG7140). Alternatively: beta-D-Glucose 6-phosphate + NAD+ <=> D-Glucono-1,5-lactone 6-phosphate + NADH + H+ (R10907, EC 1.1.1.363). Catalysed by glucose-6-phosphate 1-dehydrogenase: Zw, CG7140.
(2) D-Glucono-1,5-lactone 6-phosphate => 6-Phospho-D-gluconate. D-Glucono-1,5-lactone 6-phosphate + H2O <=> 6-Phospho-D-gluconate (R02035, EC 3.1.1.31). Catalysed by 6-phosphogluconolactonase: Pgls (Dmel_CG17333).
(3) 6-Phospho-D-gluconate => D-Ribulose 5-phosphate. 6-Phospho-D-gluconate + NADP+ <=> D-Ribulose 5-phosphate + CO2 + NADPH + H+ (R01528, EC 1.1.1.44). Catalysed by 6-phosphogluconate dehydrogenase: Pgd (Dmel_CG3724). Alternatively: 6-Phospho-D-gluconate + NAD+ <=> D-Ribulose 5-phosphate + CO2 + NADH + H+ (R10221, EC 1.1.1.343). Catalysed by 6-phosphogluconate dehydrogenase: Pgd.
(4) D-Ribulose 5-phosphate <=> D-Xylulose 5-phosphate (R01529, EC 5.1.3.1). Catalysed by ribulose-phosphate 3-epimerase: Rpe (Dmel_CG30499).
(5) From the product of step 3: D-Ribulose 5-phosphate <=> D-Ribose 5-phosphate. D-Ribose 5-phosphate <=> D-Ribulose 5-phosphate (R01056, EC 5.3.1.6). Catalysed by ribose 5-phosphate isomerase A: Rpi (Dmel_CG30410).
(6) D-Ribose 5-phosphate + D-Xylulose 5-phosphate <=> Sedoheptulose 7-phosphate + D-Glyceraldehyde 3-phosphate. Sedoheptulose 7-phosphate + D-Glyceraldehyde 3-phosphate <=> D-Ribose 5-phosphate + D-Xylulose 5-phosphate (R01641, EC 2.2.1.1). Catalysed by transketolase: CG5103 (Dmel_CG5103), CG8036 (Dmel_CG8036).
(7) Sedoheptulose 7-phosphate + D-Glyceraldehyde 3-phosphate <=> D-Erythrose 4-phosphate + D-Fructose 6-phosphate (R08575, EC 2.2.1.2). Catalysed by transaldolase: Taldo (Dmel_CG2827).
(8) D-Erythrose 4-phosphate + D-Xylulose 5-phosphate <=> D-Fructose 6-phosphate + D-Glyceraldehyde 3-phosphate. D-Fructose 6-phosphate + D-Glyceraldehyde 3-phosphate <=> D-Erythrose 4-phosphate + D-Xylulose 5-phosphate (R01067, EC 2.2.1.1). Catalysed by transketolase: CG5103, CG8036.
(9) D-Fructose 6-phosphate <=> alpha-D-Glucose 6-phosphate. alpha-D-Glucose 6-phosphate <=> D-Fructose 6-phosphate (R13199, EC 5.3.1.9). Catalysed by glucose-6-phosphate isomerase: Pgi (Dmel_CG8251).
(10) alpha-D-Glucose 6-phosphate <=> beta-D-Glucose 6-phosphate (R02739, EC 5.3.1.9). Catalysed by glucose-6-phosphate isomerase: Pgi.

[Further reactions]
* D-Fructose 6-phosphate => D-Fructose 1,6-bisphosphate. ATP + D-Fructose 6-phosphate <=> ADP + D-Fructose 1,6-bisphosphate (R00756, EC 2.7.1.11). Catalysed by 6-phosphofructokinase 1: Pfk (Dmel_CG4001).
* D-Fructose 1,6-bisphosphate <=> D-Glyceraldehyde 3-phosphate. D-Fructose 1,6-bisphosphate <=> Glycerone phosphate + D-Glyceraldehyde 3-phosphate (R01068, EC 4.1.2.13). Catalysed by fructose-bisphosphate aldolase, class I: Ald2 (Dmel_CG5432), Ald1 (Dmel_CG6058).
* D-Ribose 5-phosphate <=> 5-Phospho-alpha-D-ribose 1-diphosphate. ATP + D-Ribose 5-phosphate <=> AMP + 5-Phospho-alpha-D-ribose 1-diphosphate (R01049, EC 2.7.6.1). Catalysed by ribose-phosphate pyrophosphokinase: Prps (Dmel_CG6767).
* D-Fructose 1,6-bisphosphate => D-Fructose 6-phosphate. D-Fructose 1,6-bisphosphate + H2O <=> D-Fructose 6-phosphate + Orthophosphate (R00762, EC 3.1.3.11). Catalysed by fructose-1,6-bisphosphatase I: fbp (Dmel_CG31692).
* alpha-D-Glucose 6-phosphate <=> beta-D-Fructose 6-phosphate (R02740, EC 5.3.1.9). Catalysed by glucose-6-phosphate isomerase: Pgi.
* D-Glycerate => 2-Phospho-D-glycerate. D-Glycerate + ATP <=> 2-Phospho-D-glycerate + ADP (R08572, EC 2.7.1.165). Catalysed by glycerate 2-kinase: CG9886 (Dmel_CG9886).
* D-Glucose => D-Glucono-1,5-lactone. D-Glucose + Quinone <=> D-Glucono-1,5-lactone + Hydroquinone (R00305, EC 1.1.5.9). Catalysed by glucose 1-dehydrogenase (FAD, quinone): Gld (Dmel_CG1152).
* D-Ribose <=> D-Ribose 5-phosphate. ATP + D-Ribose <=> ADP + D-Ribose 5-phosphate (R01051, EC 2.7.1.15). Catalysed by ribokinase: CG13369 (Dmel_CG13369), CG17010 (Dmel_CG17010).
* alpha-D-Ribose 1-phosphate <=> D-Ribose 5-phosphate (R01057, EC 5.4.2.2, 5.4.2.7). Catalysed by phosphoglucomutase: Pgm1 (Dmel_CG5165), Pgm2a (Dmel_CG8073); phosphoglucomutase / phosphopentomutase: Pgm2b (Dmel_CG10202).
* 2-Deoxy-D-ribose 1-phosphate <=> 2-Deoxy-D-ribose 5-phosphate (R02749, EC 5.4.2.7). Catalysed by phosphoglucomutase / phosphopentomutase: Pgm2b.
* 2-Deoxy-D-ribose 5-phosphate <=> D-Glyceraldehyde 3-phosphate. 2-Deoxy-D-ribose 5-phosphate <=> D-Glyceraldehyde 3-phosphate + Acetaldehyde (R01066, EC 4.1.2.4). Catalysed by deoxyribose-phosphate aldolase: Dera (Dmel_CG8525).
* Deoxyribose <=> 2-Deoxy-D-ribose 5-phosphate. 2-Deoxy-D-ribose 5-phosphate + ADP <=> Deoxyribose + ATP (R02750, EC 2.7.1.15). Catalysed by ribokinase: CG13369, CG17010.

[Compounds on the reference map, across all species]
Pyruvate; D-Glucose; D-Fructose 6-phosphate; D-Ribose 5-phosphate; D-Glyceraldehyde 3-phosphate; 5-Phospho-alpha-D-ribose 1-diphosphate; D-Ribose; 3-Phospho-D-glycerate; D-Glucono-1,5-lactone; D-Ribulose 5-phosphate; 2-Dehydro-3-deoxy-D-gluconate; beta-D-Glucose; D-Xylulose 5-phosphate; D-Gluconic acid; D-Glycerate; D-Erythrose 4-phosphate; 6-Phospho-D-gluconate; D-Fructose 1,6-bisphosphate; D-Glyceraldehyde; alpha-D-Ribose 1-phosphate; 2-Phospho-D-glycerate; alpha-D-Glucose 6-phosphate; 2-Deoxy-D-ribose 1-phosphate; 2-Deoxy-D-ribose 5-phosphate; D-Ribose 1,5-bisphosphate; beta-D-Glucose 6-phosphate; D-Ribulose 1,5-bisphosphate; 6-Phospho-2-dehydro-D-gluconate; D-Glucono-1,5-lactone 6-phosphate; Deoxyribose; Sedoheptulose; 2-Amino-2-deoxy-D-gluconate; 2-Dehydro-3-deoxy-6-phospho-D-gluconate; Sedoheptulose 7-phosphate; D-arabino-Hex-3-ulose 6-phosphate; 2-Keto-D-gluconic acid; D-Glucosaminate-6-phosphate

Name of this pathway: Pentose phosphate pathway - Drosophila melanogaster (fruit fly)
KEGG pathway dme00030
Class: Metabolism > Carbohydrate metabolism

The pentose phosphate pathway is a process of glucose turnover that produces NADPH as reducing equivalents and pentoses as essential parts of nucleotides. There are two different phases in the pathway. One is irreversible oxidative phase in which glucose-6P is converted to ribulose-5P by oxidative decarboxylation, and NADPH is generated. The other is reversible non-oxidative phase in which phosphorylated sugars are interconverted to generate xylulose-5P, ribulose-5P, and ribose-5P. Phosphoribosyl pyrophosphate (PRPP) formed from ribose-5P is an activated compound used in the biosynthesis of histidine and purine/pyrimidine nucleotides. This pathway map also shows the Entner-Doudoroff pathway where 6-P-gluconate is dehydrated and then cleaved into pyruvate and glyceraldehyde-3P.

[Modules complete in this genome]
* Pentose phosphate pathway (Pentose phosphate cycle) (M00004)
* PRPP biosynthesis, ribose-5P => PRPP (M00005)
* Pentose phosphate pathway, oxidative phase, glucose-6P => ribulose-5P (M00006)
* Pentose phosphate pathway, non-oxidative phase, fructose-6P => ribose-5P (M00007)

[Related pathways]
* Glycolysis / Gluconeogenesis; Pentose and glucuronate interconversions; Galactose metabolism; Purine metabolism; Pyrimidine metabolism; Histidine metabolism; Glyoxylate and dicarboxylate metabolism; Vitamin B6 metabolism

[References]
* Nishizuka Y (ed). [Metabolic Maps] (In Japanese) Tokyo Kagaku Dojin (1980)
* Nishizuka Y et al. [Cellular Functions and Metabolic Maps] (In Japanese) Tokyo Kagaku Dojin (1997)
* Michal G. Biochemical Pathways Wiley (1999)
* Hove-Jensen B et al. Escherichia coli phnN, encoding ribose 1,5-bisphosphokinase activity (phosphoribosyl diphosphate forming): dual role in phosphonate degradation and NAD biosynthesis pathways. J Bacteriol 185:2793-801 (2003) doi:10.1128/JB.185.9.2793-2801.2003
* Orita I et al. The ribulose monophosphate pathway substitutes for the missing pentose phosphate pathway in the archaeon Thermococcus kodakaraensis. J Bacteriol 188:4698-704 (2006) doi:10.1128/JB.00492-06
* Kato N et al. The physiological role of the ribulose monophosphate pathway in bacteria and archaea. Biosci Biotechnol Biochem 70:10-21 (2006) doi:10.1271/bbb.70.10
* Kouril T et al. Unraveling the function of the two Entner-Doudoroff branches in the thermoacidophilic Crenarchaeon Sulfolobus solfataricus P2. FEBS J 280:1126-38 (2013) doi:10.1111/febs.12106
* Reher M and Schonheit P. Glyceraldehyde dehydrogenases from the thermoacidophilic euryarchaeota Picrophilus torridus and Thermoplasma acidophilum, key enzymes of the non-phosphorylative Entner-Doudoroff pathway, constitute a novel enzyme family within the aldehyde dehydrogenase superfamily. FEBS Lett 580:1198-204 (2006) doi:10.1016/j.febslet.2006.01.029
* Reher M et al. The nonphosphorylative Entner-Doudoroff pathway in the thermoacidophilic euryarchaeon Picrophilus torridus involves a novel 2-keto-3-deoxygluconate- specific aldolase. J Bacteriol 192:964-74 (2010) doi:10.1128/JB.01281-09
